One subsystem of 293424.9 (emmamglass/bacterialvaginosis_interactions), a genome-scale metabolic model of uncultured Gardnerella sp.: 14 reactions and 18 genes.
The model file names no subsystems; reactions are grouped by the subsystem or pathway that their identifiers have in BiGG, VMH, KEGG or MetaCyc, so a group may be only a fragment of its pathway.
Identifiers like bcho:BcFMB_06125 are KEGG genes, often of other species, which seem to stand in for this genome's matching genes.

1. 2-Phospho-D-glycerate 2,3-phosphomutase, EC 5.4.2.1, 5.4.2.11, 5.4.2.12
   3-Phosphoglycerate <=> 2-Phospho-D-glycerate  (cytosol)
   Genes: bcho:BcFMB_06125 or dch:SY84_00620 or dei:C4375_07845 or dea:FPZ08_16445

2. 14-3-2-protein, EC 4.2.1.11
   2-Phospho-D-glycerate <=> Phosphoenolpyruvate + H2O  (cytosol)
   Genes: gva:HMPREF0424_0662

3. ATP:pyruvate 2-O-phosphotransferase, EC 2.7.1.40
   ADP + Phosphoenolpyruvate + H+ <=> ATP + Pyruvate  (cytosol)
   Genes: gva:HMPREF0424_0607

4. (S)-Lactate:NAD+ oxidoreductase, EC 1.1.1.27
   L-Lactate + NAD <=> Pyruvate + NADH + H+  (cytosol)
   Genes: gva:HMPREF0424_0663

5. pyruvate dehydrogenase E1 component alpha subunit, EC 1.2.4.1, 2.2.1.6, 4.1.1.1
   Pyruvate + TPP + H+ => CO2 + 2-Hydroxyethyl-ThPP  (cytosol)
   Genes: gva:HMPREF0424_1043

6. 3-PGK, EC 2.7.2.3
   ATP + 3-Phosphoglycerate <=> 1,3-Bisphospho-D-glycerate + ADP  (cytosol)
   Genes: dsd:GD606_04755 or gva:HMPREF0424_0908

7. 3-phosphoglyceraldehyde dehydrogenase, EC 1.2.1.12, 1.2.1.59
   NAD + Phosphate + Glyceraldehyde3-phosphate <=> NADH + H+ + 1,3-Bisphospho-D-glycerate  (cytosol)
   Genes: gva:HMPREF0424_0471

8. Phosphoglucomutase, EC 5.4.2.2, 5.4.2.5
   Glucose-1-phosphate <=> D-glucose-6-phosphate  (cytosol)
   Genes: salx:SALLE_v1c03860 or gvg:HMPREF0421_20388

9. Glucose-6-Phosphate Isomerase, EC 5.1.3.15, 5.3.1.9
   D-glucose-6-phosphate <=> beta-D-Glucose 6-phosphate  (cytosol)
   Genes: gva:HMPREF0424_0343

10. Glucose-6-Phosphate Isomerase, EC 5.3.1.9
   beta-D-Glucose 6-phosphate <=> D-fructose-6-phosphate  (cytosol)
   Genes: gva:HMPREF0424_0343

11. 1,6-Diphosphofructose aldolase, EC 4.1.2.13
   1,6-di-O-phosphonato-beta-D-fructofuranose <=> Glycerone-phosphate + Glyceraldehyde3-phosphate  (cytosol)
   Genes: gva:HMPREF0424_0114

12. Triosephosphate Isomerase, EC 5.3.1.1
   Glyceraldehyde3-phosphate <=> Glycerone-phosphate  (cytosol)
   Genes: gva:HMPREF0424_0907 or mif:Metin_1270

13. RXN-6182, EC 5.3.1.9
   6-O-phosphonato-alpha-D-glucopyranose <=> 6-O-phosphonato-beta-D-fructofuranose  (cytosol)
   Genes: gva:HMPREF0424_0343

14. ALCOHOL-DEHYDROG-RXN, EC 1.1.1.1, 1.1.1.71
   Ethanol + NAD <=> NADH + H+ + Acetaldehyde  (cytosol)
   Genes: gva:HMPREF0424_0254

Subsystem: Glycolysis / Gluconeogenesis